Pyrimidine biosynthesis in Haloferax volcanii DS2

Genome GCF_000025685.1 (Euryarchaeota); 9 of 10 orthologous groups present.

- PyrB, Asparta (COG0540; Hte carbamoyltransferase, catalytic subunit): HVO_RS11720 (WP_004043481.1, 304 aa)
- AllB, Dihydroorotase (COG0044; EC 3.5.2.3): HVO_RS01460 (WP_004041238.1, 459 aa), HVO_RS03210 (WP_004043219.1, 459 aa), HVO_RS04400 (WP_004040929.1, 466 aa), HVO_RS13420 (WP_004041699.1, 429 aa)
  (S)-dihydroorotate + H2O = N-carbamoyl-L-aspartate + H(+)
- PyrD, Dihydroorotate dehydrogenase (COG0167; EC 1.3.5.2): HVO_RS18935 (WP_004044786.1, 351 aa)
  (S)-dihydroorotate + a quinone = orotate + a quinol
- PyrE, Orotate phosphoribosyltransferase (COG0461; EC 2.4.2.10): HVO_RS06305 (WP_004044590.1, 176 aa)
  orotidine 5'-phosphate + diphosphate = orotate + 5-phospho-alpha-D-ribose 1-diphosphate
- PyrF, Orotidine-5'-phosphate decarboxylase (COG0284; EC 4.1.1.23): HVO_RS17145 (WP_004042638.1, 265 aa)
  orotidine 5'-phosphate + H(+) = UMP + CO2
- Adk, Adenylate kinase (COG0563; EC 2.7.4.3): HVO_RS16740 (WP_004042457.1, 208 aa)
  AMP + ATP = 2 ADP
- PyrH, Uridylate kinase (COG0528; EC 2.7.4.22): HVO_RS13655 (WP_004041748.1, 237 aa)
  UMP + ATP = UDP + ADP
- Ndk, Nucleoside diphosphate kinase (COG0105; EC 2.7.4.6): HVO_RS17940 (WP_004042970.1, 154 aa)
  (1) a ribonucleoside 5'-diphosphate + ATP = a ribonucleoside 5'-triphosphate + ADP. (2) a 2'-deoxyribonucleoside 5'-diphosphate + ATP = a 2'-deoxyribonucleoside 5'-triphosphate + ADP
- PyrG, CTP synthase (UTP-ammonia lyase) (COG0504; EC 6.3.4.2): HVO_RS17370 (WP_004042731.1, 549 aa)
  UTP + L-glutamine + ATP + H2O = CTP + L-glutamate + ADP + phosphate + 2 H(+)
Not found in this genome: PyrC (COG0418)
